Protein homeostasis > ubiquitin-proteasome system > 26S proteasome > 20S core particle > alpha-type components
Hordeum vulgare, MapMan bin assignment (PLAZA 5.0)

Identifier: 19.2.5.1.1
Parent bin: Protein homeostasis > ubiquitin-proteasome system > 26S proteasome > 20S core particle
Child terms with annotated genes: Protein homeostasis > ubiquitin-proteasome system > 26S proteasome > 20S core particle > alpha-type components > component alpha type-1 (2); Protein homeostasis > ubiquitin-proteasome system > 26S proteasome > 20S core particle > alpha-type components > component alpha type-2 (2); Protein homeostasis > ubiquitin-proteasome system > 26S proteasome > 20S core particle > alpha-type components > component alpha type-3 (1); Protein homeostasis > ubiquitin-proteasome system > 26S proteasome > 20S core particle > alpha-type components > component alpha type-4 (6); Protein homeostasis > ubiquitin-proteasome system > 26S proteasome > 20S core particle > alpha-type components > component alpha type-5 (2); Protein homeostasis > ubiquitin-proteasome system > 26S proteasome > 20S core particle > alpha-type components > component alpha type-6 (1); Protein homeostasis > ubiquitin-proteasome system > 26S proteasome > 20S core particle > alpha-type components > component alpha type-7 (2)

Protein homeostasis > ubiquitin-proteasome system > 26S proteasome > 20S core particle > alpha-type components > component alpha type-1 (2):
- Horvu_MOREX_2H01G210900
- Horvu_MOREX_4H01G446800

Protein homeostasis > ubiquitin-proteasome system > 26S proteasome > 20S core particle > alpha-type components > component alpha type-2 (2):
Horvu_MOREX_2H01G245500 Horvu_MOREX_3H01G409700

Protein homeostasis > ubiquitin-proteasome system > 26S proteasome > 20S core particle > alpha-type components > component alpha type-3 (1):
- Horvu_MOREX_7H01G144300

Protein homeostasis > ubiquitin-proteasome system > 26S proteasome > 20S core particle > alpha-type components > component alpha type-4 (6):
Horvu_MOREX_1H01G102500 Horvu_MOREX_2H01G362300 Horvu_MOREX_4H01G246500 Horvu_MOREX_5H01G492700 Horvu_MOREX_6H01G306600 Horvu_MOREX_7H01G348100

Protein homeostasis > ubiquitin-proteasome system > 26S proteasome > 20S core particle > alpha-type components > component alpha type-5 (2):
Horvu_MOREX_4H01G237400 Horvu_MOREX_5H01G211600

Protein homeostasis > ubiquitin-proteasome system > 26S proteasome > 20S core particle > alpha-type components > component alpha type-6 (1):
Horvu_MOREX_6H01G114000

Protein homeostasis > ubiquitin-proteasome system > 26S proteasome > 20S core particle > alpha-type components > component alpha type-7 (2):
- Horvu_MOREX_1H01G436500
- Horvu_MOREX_5H01G448800
